AGORA2 Lactobacillus casei ERR2221303: Glycine, serine, alanine, and threonine metabolism
Organism: Lactobacillus casei ERR2221303
14 reactions and 12 genes.
Reactions are grouped by the subsystem they have in other AGORA2 strains.

- L-aspartate + ATP → 4-Phospho-L-aspartate + ADP in the cytoplasm. aspartate kinase, irreversible, encoded by ERR2221303.contigs.RAST.CDS.305 or ERR2221303.contigs.RAST.CDS.2748.
- L-Aspartate 4-semialdehyde + NADP+ + phosphate ⇌ 4-Phospho-L-aspartate + H+ + NADPH in the cytoplasm. aspartate-semialdehyde dehydrogenase (EC 1.2.1.11), encoded by ERR2221303.contigs.RAST.CDS.307. MetaNetX MNXR832.
- Choline sulfate + H2O → Choline + H+ + sulfate in the cytoplasm. Choline sulfate sulfohydrolase (EC 3.1.6.6), encoded by ERR2221303.contigs.RAST.CDS.2036. MetaNetX MNXR1156.
- S-Aminomethyldihydrolipoylprotein + 5,6,7,8-Tetrahydrofolate → Dihydrolipolprotein + 5,10-Methylenetetrahydrofolate + Ammonium in the cytoplasm. glycine cleavage complex (EC 2.1.2.10), encoded by unknown gene and ERR2221303.contigs.RAST.CDS.1100. MetaNetX MNXR82977.
- Dihydrolipolprotein + NAD+ → H+ + Lipoylprotein + NADH in the cytoplasm. glycine-cleavage complex (EC 1.8.1.4), encoded by (ERR2221303.contigs.RAST.CDS.1100 and unknown genes and ERR2221303.contigs.RAST.CDS.1100 and unknown gene). MetaNetX MNXR2572.
- L-serine + 5,6,7,8-Tetrahydrofolate ⇌ Glycine + H2O + 5,10-Methylenetetrahydrofolate in the cytoplasm. Glycine Hydroxymethyltransferase, Reversible (EC 2.1.2.1), encoded by ERR2221303.contigs.RAST.CDS.1117. Rhea 15484; KEGG R00945; MetaNetX MNXR100142.
- H+ + 3-hydroxypyruvate + NADH ⇌ D-glycerate + NAD+ in the cytoplasm. glycerate dehydrogenase (EC 1.1.1.29), encoded by ERR2221303.contigs.RAST.CDS.1344. MetaNetX MNXR2769.
- H+ + 3-hydroxypyruvate + NADPH ⇌ D-glycerate + NADP+ in the cytoplasm. Glycerate dehydrogenase (NADP) (EC 1.1.1.79, 1.1.1.81), encoded by ERR2221303.contigs.RAST.CDS.1344. MetaNetX MNXR3016.
- L-homoserine + NAD+ ⇌ L-Aspartate 4-semialdehyde + H+ + NADH in the cytoplasm. homoserine dehydrogenase (NADH) (EC 1.1.1.3), encoded by ERR2221303.contigs.RAST.CDS.2747. MetaNetX MNXR3044.
- L-homoserine + NADP+ ⇌ L-Aspartate 4-semialdehyde + H+ + NADPH in the cytoplasm. homoserine dehydrogenase (NADPH) (EC 1.1.1.3), encoded by ERR2221303.contigs.RAST.CDS.2747. MetaNetX MNXR3045.
- ATP + L-homoserine → ADP + H+ + O-phosphonato-L-homoserine(2-) in the cytoplasm. homoserine kinase (EC 2.7.1.39), encoded by ERR2221303.contigs.RAST.CDS.2745. Rhea 13988; KEGG R01771; MetaNetX MNXR100737.
- H2O + O-phosphonato-L-homoserine(2-) → phosphate + L-threonine in the cytoplasm. Threonine Synthase (EC 4.2.3.1), encoded by ERR2221303.contigs.RAST.CDS.2746. KEGG R01466; MetaNetX MNXR104846.
- L-threonine → 2-Oxobutanoate + Ammonium in the cytoplasm. L-Threonine Deaminase (EC 4.3.1.19), encoded by ERR2221303.contigs.RAST.CDS.2771. KEGG R00996; MetaNetX MNXR104714.
- 3-Phospho-D-glycerate + NAD+ ⇌ 3-phosphonatooxypyruvate(3-) + H+ + NADH in the cytoplasm. 3-Phospho-D-glycerateNAD+ 2-oxidoreductase (EC 1.1.1.95), encoded by ERR2221303.contigs.RAST.CDS.2401. MetaNetX MNXR4184.

Genes: ERR2221303.contigs.RAST.CDS.307, ERR2221303.contigs.RAST.CDS.305, ERR2221303.contigs.RAST.CDS.2748, ERR2221303.contigs.RAST.CDS.2036, ERR2221303.contigs.RAST.CDS.1100, ERR2221303.contigs.RAST.CDS.1117, ERR2221303.contigs.RAST.CDS.1344, ERR2221303.contigs.RAST.CDS.2747, ERR2221303.contigs.RAST.CDS.2745, ERR2221303.contigs.RAST.CDS.2401, ERR2221303.contigs.RAST.CDS.2771, ERR2221303.contigs.RAST.CDS.2746